Organism: Candidatus Francisella endociliophora. Proteins placed by automatic annotation (unreviewed entries).

Sub-pathway: AMP from IMP
Step 1 of 2: adenylosuccinate synthase (EC 6.3.4.4). Genes: purA (LO80_07110, A0A097EQB7)
  IMP + L-aspartate + GTP = N(6)-(1,2-dicarboxyethyl)-AMP + GDP + phosphate + 2 H(+) [RHEA:15753]
Step 2 of 2: adenylosuccinate lyase (EC 4.3.2.2). Genes: LO80_05765 (A0A097ERV6)
  N(6)-(1,2-dicarboxyethyl)-AMP = fumarate + AMP [RHEA:16853]
  (2S)-2-[5-amino-1-(5-phospho-beta-D-ribosyl)imidazole-4-carboxamido]succinate = 5-amino-1-(5-phospho-beta-D-ribosyl)imidazole-4-carboxamide + fumarate [RHEA:23920]

Pathway: AMP biosynthesis via de novo pathway (purine metabolism) in Candidatus Francisella endociliophora.
